# Biosynthesis of siderophore group nonribosomal peptides - Rhodopseudomonas palustris BisB18
KEGG pathway rpc01053
Organism: Rhodopseudomonas palustris BisB18 (Prokaryotes > Bacteria > Alphaproteobacteria > Rhodopseudomonas)
Derived from the reference map by orthology, which does not show that the pathway is active here.
Class: Metabolism > Metabolism of terpenoids and polyketides

Genes:
* RPC_3032: Amino acid adenylation [K12240; EC 6.2.1.69]
* RPC_3035: beta-ketoacyl synthase [K04786]

Compounds on the reference map, across all species:
Citrate; 2,3-Dihydroxybenzoate; 3,4-Dihydroxybenzoate; Chorismate; Spermidine; Salicylate; Isochorismate; 3-Dehydroshikimate; (2S,3S)-2,3-Dihydro-2,3-dihydroxybenzoate; Enterochelin; Vibriobactin; Pyochelin; Yersiniabactin; Mycobactin S; Corynebactin; Myxochelin A; Myxochelin B; 3,4-Dihydroxybenzoyl-[aryl-carrier protein]; (3,4-Dihydroxybenzoyl)adenylate; N-Citryl-spermidine; N1-(3,4-Dihydroxybenzoyl)-N8-citryl spermidine; N8,N'8-Citryl-bis(spermidine); N1-(3,4-Dihydroxybenzoyl)-N8,N'8-citryl-bis(spermidine); Petrobactin

Related pathways:
* Phenylalanine, tyrosine and tryptophan biosynthesis
